Organism: Callithrix jacchus

Receptors in cell-cell communication lists:
DAG1: listed by ConnectomeDB2025; inferred from the human pair; PMID 10934193, 16709410
ITGA3: listed by ConnectomeDB2025; inferred from the human pair; PMID 12454288
ITGA6: listed by ConnectomeDB2025; inferred from the human pair; PMID 10585296, 12454288
ITGAV: listed by ConnectomeDB2025; inferred from the human pair; PMID 12454288
ITGB1: listed by ConnectomeDB2025; inferred from the human pair; PMID 10585296, 12454288
ITGB3: listed by ConnectomeDB2025; inferred from the human pair; PMID 12454288

Ligand: LAMA4